# Nitrogen metabolism - Hydrogenimonas thermophila
KEGG pathway htm00910
Organism: Hydrogenimonas thermophila (Prokaryotes > Bacteria > Campylobacterota > Hydrogenimonas)
Derived from the reference map by orthology, which does not show that the pathway is active here.
Class: Metabolism > Energy metabolism

Denitrification, nitrate => nitrogen (module M00529, partly present)
(1) Nitrate <=> Nitrite. Nitrite + Acceptor + H2O <=> Nitrate + Reduced acceptor (R00798, EC 1.7.99.-). Catalysed by nitrate reductase (cytochrome): napA (RZR91_00345); nitrate reductase (cytochrome), electron transfer subunit: RZR91_00360.
* Alternative to step 1: Nitrate => Nitrite. 2 Ferrocytochrome + Nitrate <=> 2 Ferricytochrome + Nitrite + H2O (R03071, EC 1.9.6.1). Catalysed by nitrate reductase (cytochrome): napA.
(2) Nitrite => Nitric oxide. Reaction R00783 or R00785. No gene is listed for this step.
(3) Nitric oxide => Nitrous oxide. Reaction R00294. No gene is listed for this step.
(4) Nitrous oxide => Nitrogen. Nitrogen + 2 Ferricytochrome c + H2O <=> Nitrous oxide + 2 Ferrocytochrome c + 2 H+ (R02804, EC 1.7.2.4). Catalysed by nitrous-oxide reductase: nosZ (RZR91_04335).

Further reactions
* Nitrite => Ammonia. Ammonia + 2 H2O + 6 Oxidized ferredoxin <=> Nitrite + 6 Reduced ferredoxin + 6 H+ (R00790, EC 1.7.7.1). Catalysed by ferredoxin-nitrite reductase: RZR91_00865, RZR91_03855.
* Ammonia => L-Glutamine. ATP + L-Glutamate + Ammonia <=> ADP + Orthophosphate + L-Glutamine (R00253, EC 6.3.1.2). Catalysed by glutamine synthetase: glnA (RZR91_10605).
* L-Glutamate <=> Ammonia. L-Glutamate + NAD+ + H2O <=> 2-Oxoglutarate + Ammonia + NADH + H+ (R00243, EC 1.4.1.2). Catalysed by glutamate dehydrogenase: RZR91_01155.
* L-Glutamate <=> Ammonia. L-Glutamate + NADP+ + H2O <=> 2-Oxoglutarate + Ammonia + NADPH + H+ (R00248, EC 1.4.1.13). Catalysed by glutamate synthase (NADPH) large chain: gltB (RZR91_04845); glutamate synthase (NADPH) small chain: RZR91_04850.
* L-Glutamine => L-Glutamate. 2 L-Glutamate + NADP+ <=> L-Glutamine + 2-Oxoglutarate + NADPH + H+ (R00114, EC 1.4.1.13). Catalysed by glutamate synthase (NADPH) large chain: gltB; glutamate synthase (NADPH) small chain: RZR91_04850.
* CO2 => HCO3-. HCO3- + H+ <=> CO2 + H2O (R10092, EC 4.2.1.1). Catalysed by carbonic anhydrase: RZR91_03760; carbonic anhydrase: RZR91_12095; carbonic anhydrase: RZR91_10465.
* Hydroxylamine => Ammonia. Ammonia + NAD+ + H2O <=> Hydroxylamine + NADH + H+ (R00143, EC 1.7.99.1). Catalysed by hydroxylamine reductase: hcp (RZR91_01220).
* 2-Nitropropane => Nitrite. Ethylnitronate + Oxygen + Reduced FMN <=> Acetaldehyde + Nitrite + FMN + H2O (R00025, EC 1.13.12.16). Catalysed by nitronate monooxygenase: RZR91_09270.
* Nitrile => Ammonia. Nitrile + 2 H2O <=> Carboxylate + Ammonia (R00540, EC 3.5.5.1). Catalysed by nitrilase: RZR91_09885.

Other genes on the map
* RZR91_03860: MFS transporter [K02575]
